Biotin biosynthesis in Pirellula staleyi DSM 6068

Genome GCF_000025185.1 (Planctomycetota); 7 of 8 orthologous groups present.

- UbiE, Ubiquinone/menaquinone biosynthesis C-methylase UbiE/MenG (COG2226): PSTA_RS00440 (WP_012909045.1, 267 aa), PSTA_RS03130 (WP_081441575.1, 265 aa), PSTA_RS06625 (WP_012910295.1, 257 aa), PSTA_RS06650 (WP_012910300.1, 361 aa), PSTA_RS08760 (WP_044181417.1, 245 aa), PSTA_RS08850 (WP_012910743.1, 367 aa), PSTA_RS09060 (WP_012910787.1, 243 aa), PSTA_RS11445 (WP_012911264.1, 225 aa), PSTA_RS17600 (WP_012912499.1, 260 aa), PSTA_RS18700 (WP_012912712.1, 372 aa), PSTA_RS24725 (WP_012912739.1, 772 aa)
- CypX, Cytochrome P450 (COG2124; EC 1.14.14.46): PSTA_RS03895 (WP_012909740.1, 480 aa), PSTA_RS21940 (WP_012913361.1, 406 aa)
- BioF, 7-keto-8-aminopelargonate synthetase (COG0156; EC 2.3.1.47): PSTA_RS02535 (WP_012909470.1, 410 aa), PSTA_RS18835 (WP_012912738.1, 1119 aa), PSTA_RS21580 (WP_012913288.1, 391 aa)
- BioA, Adenosylmethionine-8-amino-7-oxononanoate aminotransferase (COG0161; EC 2.6.1.62): PSTA_RS19875 (WP_012912946.1, 450 aa)
- BioD, Dethiobiotin synthetase (COG0132; EC 6.3.3.3): PSTA_RS15835 (WP_012912141.1, 266 aa)
- BioB, Biotin synthase (COG0502; EC 2.8.1.6): PSTA_RS19400 (WP_012912855.1, 340 aa)
- BirA2, Biotin-protein ligase (COG0340; EC 6.3.4.15): PSTA_RS13420 (WP_012911657.1, 266 aa)
Not found in this genome: BioW (COG1424)
